Organism: Punica granatum
Source: MapMan bin assignment (PLAZA 5.0)

Genes assigned to this bin (1):
- PGR031G0783

MapMan bin: Protein biosynthesis > organelle machinery > plastidial ribosome > large ribosomal subunit proteome > component psRPL11
Identifier: 17.7.2.1.9
Parent bin: Protein biosynthesis > organelle machinery > plastidial ribosome > large ribosomal subunit proteome
